Organism: Setophaga kirtlandii. Proteins placed by automatic annotation (unreviewed entries).

Other members. Genes: Pts (SETKIR_R06784, A0A7L0Q704)

Pathway: tetrahydrobiopterin biosynthesis (cofactor biosynthesis) in Setophaga kirtlandii.
